Polyketide sugar unit biosynthesis - Limosilactobacillus frumenti
KEGG pathway lfn00523
Organism: Limosilactobacillus frumenti (Prokaryotes > Bacteria > Bacilli > Limosilactobacillus)
Projected from a reference pathway through KEGG orthologs, so not all of it need apply to this organism.
Class: Metabolism > Metabolism of terpenoids and polyketides

dTDP-L-Rha biosynthesis, Glc-1P => dTDP-L-Rha (module M00793, complete in this genome):
1) D-Glucose 1-phosphate => dTDP-glucose. dTTP + D-Glucose 1-phosphate <=> Diphosphate + dTDP-glucose (R02328, EC 2.7.7.24). Catalysed by glucose-1-phosphate thymidylyltransferase: rfbA (LF145_04510).
2) dTDP-glucose => dTDP-4-oxo-6-deoxy-D-glucose. dTDP-glucose <=> dTDP-4-oxo-6-deoxy-D-glucose + H2O (R06513, EC 4.2.1.46). Catalysed by dTDP-glucose 4,6-dehydratase: rfbB (LF145_04500).
3) dTDP-4-oxo-6-deoxy-D-glucose <=> dTDP-4-dehydro-beta-L-rhamnose (R06514, EC 5.1.3.13). Catalysed by dTDP-4-dehydrorhamnose 3,5-epimerase: rfbC (LF145_04505).
4) dTDP-4-dehydro-beta-L-rhamnose => dTDP-L-rhamnose. dTDP-L-rhamnose + NADP+ <=> dTDP-4-dehydro-beta-L-rhamnose + NADPH + H+ (R02777, EC 1.1.1.133). Catalysed by dTDP-4-dehydrorhamnose reductase: rfbD (LF145_04495).

Modules complete in this genome:
dTDP-L-Rha biosynthesis, Glc-1P => dTDP-L-Rha (M00793)
